Sphingolipid metabolism in Pelodiscus sinensis

Class: Lipid metabolism. Proteins placed by automatic annotation (unreviewed entries).

Member: sphingomyelin phosphodiesterase (EC 3.1.4.12). Genes: ENSPSIG00000004427.1 (K7F9N0)
  a sphingomyelin + H2O = phosphocholine + an N-acylsphing-4-enine + H(+) [RHEA:19253]
  an N-(acyl)-sphingosylphosphocholine + H2O = an N-acyl-sphingoid base + phosphocholine + H(+) [RHEA:45300]
  1-O-octadecyl-sn-glycero-3-phosphocholine + H2O = 1-O-octadecyl-sn-glycerol + phosphocholine + H(+) [RHEA:39923]
  a sphingosylphosphocholine + H2O = a sphingoid base + phosphocholine + H(+) [RHEA:45296]
  1-hexadecanoyl-sn-glycero-3-phosphocholine + H2O = 1-hexadecanoyl-sn-glycerol + phosphocholine + H(+) [RHEA:41119]
  N-(hexadecanoyl)-sphing-4-enine-1-phosphocholine + H2O = N-hexadecanoylsphing-4-enine + phosphocholine + H(+) [RHEA:45644]
  N-(tetracosanoyl)-sphing-4-enine-1-phosphocholine + H2O = N-tetracosanoyl-sphing-4-enine + phosphocholine + H(+) [RHEA:45324]
  N-(15Z-tetracosenoyl)sphing-4-enine-1-phosphocholine + H2O = N-(15Z-tetracosenoyl)-sphing-4-enine + phosphocholine + H(+) [RHEA:45320]
Member: ceramidase (EC 3.5.1.23). Genes: ENSPSIG00000004328.1 (K7F9B0), ENSPSIG00000008125.1 (K7FLJ2), ENSPSIG00000014369.1 (K7G741)
  an N-acylsphing-4-enine + H2O = sphing-4-enine + a fatty acid [RHEA:20856]
  N-(9Z-octadecenoyl)-sphing-4-enine + H2O = sphing-4-enine + (9Z)-octadecenoate [RHEA:41299]
  an N-acylsphinganine + H2O = sphinganine + a fatty acid [RHEA:33551]
Member. Genes: ENSPSIG00000008297.1 (K7FM34), ENSPSIG00000013996.1 (K7G606), ENSPSIG00000014728.1 (K7G8N9), CERS3 (K7G8P4), ENSPSIG00000016314.1 (K7GDP5)
  sphinganine + octadecanoyl-CoA = N-(octadecanoyl)-sphinganine + CoA + H(+) [RHEA:36547]
Member. Genes: ENSPSIG00000013733.1 (K7G559)
  UDP-alpha-D-xylose + an N-acylsphing-4-enine = a beta-D-xylosyl-(1<->1')-N-acylsphing-4-enine + UDP + H(+) [RHEA:70243]
  N-(9Z-octadecenoyl)-sphing-4-enine + UDP-alpha-D-xylose = beta-D-xylosyl-(1<->1')-N-(9Z-octadecenoyl)-sphing-4-enine + UDP + H(+) [RHEA:70247]
Other members. Genes: ENSPSIG00000000945.1 (K7EYT3), ENSPSIG00000017252.1 (K7GGL4)
